Cysteine and methionine metabolism - Streptomyces violaceoruber
KEGG pathway svu00270
Organism: Streptomyces violaceoruber (Prokaryotes > Bacteria > Actinomycetota > Streptomyces)
The steps and any description are KEGG's general ones. This genome's genes are matched to them by orthology.
Class: Metabolism > Amino acid metabolism

## Methionine biosynthesis, aspartate => homoserine => methionine (module M00017, complete in this genome)
Step 1: L-Aspartate => 4-Phospho-L-aspartate. ATP + L-Aspartate <=> ADP + 4-Phospho-L-aspartate (R00480, EC 2.7.2.4). Catalysed by aspartate kinase: B1H20_15355.
Step 2: 4-Phospho-L-aspartate => L-Aspartate 4-semialdehyde. L-Aspartate 4-semialdehyde + Orthophosphate + NADP+ <=> 4-Phospho-L-aspartate + NADPH + H+ (R02291, EC 1.2.1.11). Catalysed by aspartate-semialdehyde dehydrogenase: B1H20_10270, B1H20_15350.
Step 3: L-Aspartate 4-semialdehyde <=> L-Homoserine. L-Homoserine + NAD+ <=> L-Aspartate 4-semialdehyde + NADH + H+ (R01773, EC 1.1.1.3). Catalysed by homoserine dehydrogenase: B1H20_25135. Alternatively: L-Homoserine + NADP+ <=> L-Aspartate 4-semialdehyde + NADPH + H+ (R01775, EC 1.1.1.3). Catalysed by homoserine dehydrogenase: B1H20_25135.
Step 4: L-Homoserine <=> O-Succinyl-L-homoserine. Succinyl-CoA + L-Homoserine <=> CoA + O-Succinyl-L-homoserine (R01777, EC 2.3.1.46). Catalysed by homoserine O-acetyltransferase/O-succinyltransferase: B1H20_01435.
Step 5: O-Succinyl-L-homoserine => L-Cystathionine. O-Succinyl-L-homoserine + L-Cysteine <=> L-Cystathionine + Succinate (R03260, EC 2.5.1.48). Catalysed by cystathionine gamma-synthase: B1H20_23085.
Step 6: From the product of step 3: L-Homoserine => O-Phospho-L-homoserine. ATP + L-Homoserine <=> ADP + O-Phospho-L-homoserine (R01771, EC 2.7.1.39). Catalysed by homoserine kinase: B1H20_25145.
Step 7: O-Phospho-L-homoserine => L-Cystathionine. Reaction R13363. No gene is listed for this step.
Step 8: L-Cystathionine => L-Homocysteine. L-Cystathionine + H2O <=> L-Homocysteine + Ammonia + Pyruvate (R01286, EC 4.4.1.13). Catalysed by cysteine-S-conjugate beta-lyase: B1H20_15640.
Step 9: L-Homocysteine => L-Methionine. 5-Methyltetrahydrofolate + L-Homocysteine <=> Tetrahydrofolate + L-Methionine (R00946, EC 2.1.1.13). Catalysed by 5-methyltetrahydrofolate--homocysteine methyltransferase: B1H20_05235. Alternatively: 5-Methyltetrahydropteroyltri-L-glutamate + L-Homocysteine <=> Tetrahydropteroyltri-L-glutamate + L-Methionine (R04405, EC 2.1.1.14). Catalysed by 5-methyltetrahydropteroyltriglutamate--homocysteine methyltransferase: B1H20_30135.

## Cysteine biosynthesis, homocysteine + serine => cysteine (module M00338, complete in this genome)
Step 1: L-Serine + L-Homocysteine => L-Cystathionine. L-Serine + L-Homocysteine <=> L-Cystathionine + H2O (R01290, EC 4.2.1.22). Catalysed by cystathionine beta-synthase: B1H20_12570.
Step 2: L-Cystathionine <=> L-Cysteine. L-Cystathionine + H2O <=> L-Cysteine + Ammonia + 2-Oxobutanoate (R01001, EC 4.4.1.1). Catalysed by cystathionine gamma-lyase: B1H20_17360.

## Methionine degradation (module M00035, partly present)
Step 1: L-Methionine => S-Adenosyl-L-methionine. Orthophosphate + Diphosphate + S-Adenosyl-L-methionine <=> ATP + L-Methionine + H2O (R00177, EC 2.5.1.6). Catalysed by S-adenosylmethionine synthetase: B1H20_04290.
Step 2: S-Adenosyl-L-methionine => S-Adenosyl-L-homocysteine. Reaction R04858. No gene is listed for this step.
Step 3: S-Adenosyl-L-homocysteine => L-Homocysteine. S-Adenosyl-L-homocysteine + H2O <=> Adenosine + L-Homocysteine (R00192, EC 3.13.2.1). Catalysed by adenosylhomocysteinase: B1H20_12235.
Step 4: L-Serine + L-Homocysteine => L-Cystathionine. Reaction R01290 (B1H20_12570), as in step 1 of module M00338.

## Further reactions
S-Adenosylmethioninamine => 5'-Methylthioadenosine. S-Adenosylmethioninamine + Putrescine <=> 5'-Methylthioadenosine + Spermidine (R01920, EC 2.5.1.16). Catalysed by spermidine synthase: B1H20_15665.
5'-Methylthioadenosine => S-Methyl-5-thio-D-ribose 1-phosphate. 5'-Methylthioadenosine + Orthophosphate <=> Adenine + S-Methyl-5-thio-D-ribose 1-phosphate (R01402, EC 2.4.2.28). Catalysed by 5'-methylthioadenosine phosphorylase: B1H20_13375; purine-nucleoside/S-methyl-5'-thioadenosine phosphorylase / adenosine deaminase: B1H20_07295.
S-Methyl-5-thio-D-ribose 1-phosphate <=> S-Methyl-5-thio-D-ribulose 1-phosphate (R04420, EC 5.3.1.23). Catalysed by methylthioribose-1-phosphate isomerase: B1H20_12170.
O-Acetyl-L-serine + Hydrogen sulfide => L-Cysteine. O-Acetyl-L-serine + Hydrogen sulfide <=> L-Cysteine + Acetate (R00897, EC 2.5.1.47). Catalysed by cysteine synthase: B1H20_01910.
L-Methionine => Methanethiol. L-Methionine + H2O <=> Methanethiol + Ammonia + 2-Oxobutanoate (R00654, EC 4.4.1.11). Catalysed by methionine-gamma-lyase: B1H20_03230.
Methanethiol => L-Methionine. O-Acetyl-L-homoserine + Methanethiol <=> L-Methionine + Acetate (R00651, EC 2.5.1.49). Catalysed by O-acetylhomoserine (thiol)-lyase: B1H20_01430.
5'-Methylthioadenosine => 5'-S-Methyl-5'-thioinosine. 5'-Methylthioadenosine + H2O <=> 5'-S-Methyl-5'-thioinosine + Ammonia (R09660, EC 3.5.4.31). Catalysed by 5-methylthioadenosine/S-adenosylhomocysteine deaminase: B1H20_22595.
L-Homocysteine => L-Methionine. S-Methyl-L-methionine + L-Homocysteine <=> 2 L-Methionine (R11063, EC 2.1.1.10). Catalysed by homocysteine S-methyltransferase: B1H20_28050.
S-Inosyl-L-homocysteine => S-Adenosyl-L-homocysteine. S-Adenosyl-L-homocysteine + H2O <=> S-Inosyl-L-homocysteine + Ammonia (R00193, EC 3.5.4.28). Catalysed by 5-methylthioadenosine/S-adenosylhomocysteine deaminase: B1H20_22595.
L-Homoserine => O-Acetyl-L-homoserine. Acetyl-CoA + L-Homoserine <=> CoA + O-Acetyl-L-homoserine (R01776, EC 2.3.1.31). Catalysed by homoserine O-acetyltransferase/O-succinyltransferase: B1H20_01435.
O-Acetyl-L-homoserine => L-Homocysteine. O-Acetyl-L-homoserine + Hydrogen sulfide <=> L-Homocysteine + Acetate (R01287, EC 2.5.1.49). Catalysed by O-acetylhomoserine (thiol)-lyase: B1H20_01430.
O-Acetyl-L-homoserine => L-Homocysteine. O-Acetyl-L-homoserine + Thiosulfate + Thioredoxin + H+ <=> L-Homocysteine + Sulfite + Thioredoxin disulfide + Acetate (R02026). Catalysed by cystathionine gamma-synthase: B1H20_23085; O-acetylhomoserine (thiol)-lyase: B1H20_01430.
O-Acetyl-L-homoserine => L-Cystathionine. O-Acetyl-L-homoserine + L-Cysteine <=> L-Cystathionine + Acetate (R03217, EC 2.5.1.48). Catalysed by cystathionine gamma-synthase: B1H20_23085.
O-Succinyl-L-homoserine => 2-Oxobutanoate. O-Succinyl-L-homoserine + H2O <=> 2-Oxobutanoate + Succinate + Ammonia (R00999, EC 2.5.1.48). Catalysed by cystathionine gamma-synthase: B1H20_23085.
2-Oxobutanoate <=> (S)-2-Aminobutanoate. (S)-2-Aminobutanoate + 2-Oxoglutarate <=> 2-Oxobutanoate + L-Glutamate (R10991, EC 2.6.1.42). Catalysed by branched-chain amino acid aminotransferase: B1H20_04645, B1H20_26110.
(S)-2-Aminobutanoate => gamma-L-Glutamyl-L-2-aminobutyrate. ATP + L-Glutamate + (S)-2-Aminobutanoate <=> ADP + Orthophosphate + gamma-L-Glutamyl-L-2-aminobutyrate (R10993, EC 6.3.2.2). Catalysed by glutamate---cysteine ligase: B1H20_32560.
O-Succinyl-L-homoserine => L-Homocysteine. O-Succinyl-L-homoserine + Hydrogen sulfide <=> L-Homocysteine + Succinate (R01288, EC 2.5.1.48). Catalysed by cystathionine gamma-synthase: B1H20_23085.
L-Cysteine <=> Pyruvate. L-Cysteine + H2O <=> Hydrogen sulfide + Pyruvate + Ammonia (R00782, EC 4.4.1.1, 4.4.1.13). Catalysed by cystathionine gamma-lyase: B1H20_17360; cysteine-S-conjugate beta-lyase: B1H20_15640.
3-Sulfino-L-alanine <=> L-Alanine + Sulfur dioxide (R00863, EC 4.1.1.12). Catalysed by aspartate 4-decarboxylase: B1H20_11125.
3-Sulfino-L-alanine => 3-Sulfinylpyruvate. 3-Sulfino-L-alanine + 2-Oxoglutarate <=> 3-Sulfinylpyruvate + L-Glutamate (R02619, EC 2.6.1.1). Catalysed by aspartate aminotransferase: B1H20_21535.
Mercaptopyruvate => Pyruvate. Mercaptopyruvate + Thioredoxin <=> Hydrogen sulfide + Pyruvate + Thioredoxin disulfide (R03105, EC 2.8.1.2). Catalysed by thiosulfate/3-mercaptopyruvate sulfurtransferase: B1H20_15915, B1H20_19010, B1H20_27645.
L-Cysteine <=> Mercaptopyruvate. L-Cysteine + 2-Oxoglutarate <=> Mercaptopyruvate + Glutamate (R00896, EC 2.6.1.1). Catalysed by aspartate aminotransferase: B1H20_21535.
L-Cysteate <=> 3-Sulfopyruvate. L-Cysteate + 2-Oxoglutarate <=> 3-Sulfopyruvate + L-Glutamate (R02433, EC 2.6.1.1). Catalysed by aspartate aminotransferase: B1H20_21535.
L-Cysteine <=> D-Cysteine (R00903, EC 5.1.1.10). Catalysed by amino-acid racemase: B1H20_32175.
L-Cystine => Thiocysteine. L-Cystine + H2O <=> Pyruvate + Ammonia + Thiocysteine (R02408, EC 4.4.1.1, 4.4.1.13). Catalysed by cystathionine gamma-lyase: B1H20_17360; cysteine-S-conjugate beta-lyase: B1H20_15640.
L-Serine => Dehydroalanine. L-Serine <=> Dehydroalanine + H2O (R00590, EC 4.3.1.17). Catalysed by L-serine dehydratase: B1H20_25815.
O-Phospho-L-serine <=> 3-Phosphonooxypyruvate. O-Phospho-L-serine + 2-Oxoglutarate <=> 3-Phosphonooxypyruvate + L-Glutamate (R04173, EC 2.6.1.52). Catalysed by phosphoserine aminotransferase: B1H20_20370.
3-Phosphonooxypyruvate <=> 3-Phospho-D-glycerate. 3-Phospho-D-glycerate + NAD+ <=> 3-Phosphonooxypyruvate + NADH + H+ (R01513, EC 1.1.1.95). Catalysed by D-3-phosphoglycerate dehydrogenase / 2-oxoglutarate reductase: B1H20_26045, B1H20_34040.
O-Phospho-L-serine => L-Cysteine. O-Phospho-L-serine + Hydrogen sulfide <=> L-Cysteine + Orthophosphate (R07274, EC 2.5.1.47). Catalysed by cysteine synthase: B1H20_01910.
(2R)-3-Sulfolactate <=> 3-Sulfopyruvate. (2R)-3-Sulfolactate + NAD+ <=> 3-Sulfopyruvate + NADH + H+ (R07136, EC 1.1.1.37). Catalysed by malate dehydrogenase: B1H20_22380.

## Modules complete in this genome
Cysteine biosynthesis, homocysteine + serine => cysteine (M00338)
Methionine biosynthesis, aspartate => homoserine => methionine (M00017)
